EMBL GEMs Fabibacter pacificus CGMCC 1 12402: Glycine and Serine Metabolism
Organism: Fabibacter pacificus CGMCC 1 12402
8 reactions and 11 genes.
The model file names no subsystems; reactions are grouped by the subsystem or pathway that their identifiers have in BiGG, VMH, KEGG or MetaCyc, so a group may be only a fragment of its pathway.

- NADP+ + D-Serine ⇌ 2-Aminomalonate semialdehyde + H+ + NADPH in the cytosol. D-serine dehydrogenase, encoded by BMW98_RS18335.
- NADP+ + L-Serine ⇌ 2-Aminomalonate semialdehyde + H+ + NADPH in the cytosol. L-serine dehydrogenase (EC 1.1.1.276), encoded by BMW98_RS08655 or BMW98_RS18335.
- L-Serine + 5,6,7,8-Tetrahydrofolate ⇌ Glycine + H2O + 5,10-Methylenetetrahydrofolate in the cytosol. Glycine hydroxymethyltransferase, reversible (EC 2.1.2.1), encoded by WP_090257061.1.
- Acetyl-CoA + Glycine ⇌ L-2-Amino-3-oxobutanoate + CoA in the cytosol. Glycine C-acetyltransferase (EC 2.3.1.37), encoded by BMW98_RS14895 or kbl.
- ATP + (R)-Glycerate → D-Glycerate 2-phosphate + ADP + H+ in the cytosol. Glycerate kinase (EC 2.7.1.31), encoded by BMW98_RS05985.
- 3-Phospho-D-glycerate + NAD+ → 3-Phosphohydroxypyruvate + H+ + NADH in the cytosol. Phosphoglycerate dehydrogenase (EC 1.1.1.95), encoded by serA or BMW98_RS17565.
- 3-Phosphohydroxypyruvate + L-Glutamate → 2-Oxoglutarate + O-Phospho-L-serine in the cytosol. Phosphoserine transaminase (EC 2.6.1.52), encoded by BMW98_RS14815.
- L-Serine → Ammonium + Pyruvate in the cytosol. L-serine deaminase (EC 4.3.1.19), encoded by sdaAA and sdaAB.

Genes: BMW98_RS18335, WP_090257061.1, BMW98_RS14895, kbl, BMW98_RS05985, BMW98_RS08655, serA, BMW98_RS17565, BMW98_RS14815, sdaAA, sdaAB